Organism: Citrus clementina
Source: MapMan bin assignment (PLAZA 5.0)

Cysteine desulfurase component NFS2 (1):
LOC18051124

Component (1):
- LOC18054369 (sufE-like protein 1, chloroplastic/mitochondrial)

Cysteine desulfurase activator component (2):
LOC18044435, LOC18047709

MapMan bin: Coenzyme metabolism > iron-sulfur cluster assembly machinery > plastidial SUF system > assembly phase > SUF-SE sulfur transfer complex
Identifier: 7.11.1.1.2
Parent bin: Coenzyme metabolism > iron-sulfur cluster assembly machinery > plastidial SUF system > assembly phase
Child terms with annotated genes: Coenzyme metabolism > iron-sulfur cluster assembly machinery > plastidial SUF system > assembly phase > SUF-SE sulfur transfer complex > cysteine desulfurase component NFS2 (1); Coenzyme metabolism > iron-sulfur cluster assembly machinery > plastidial SUF system > assembly phase > SUF-SE sulfur transfer complex > component SUF-E1 (1); Coenzyme metabolism > iron-sulfur cluster assembly machinery > plastidial SUF system > assembly phase > SUF-SE sulfur transfer complex > cysteine desulfurase activator component SUF-E2/3 (2)
